Unassigned in Flavobacterium cheniae DSM 22462
Subsystem of AGORA2 Flavobacterium cheniae DSM 22462, a genome-scale metabolic model of Flavobacterium cheniae DSM 22462, version 2.01. It holds 4 reactions and 4 genes.

reaction | equation | compartment | EC | gene rule | PMID
r0318i: Propanoate:CoA ligase (AMP-forming) irreversible | ATP + H+ + Propionate → Propinol adenylate + Diphosphate | cytosol | - | Flavobacterium_cheniae_DSM_22462__.RAST.CDS.443 or Flavobacterium_cheniae_DSM_22462__.RAST.CDS.444 | -
r0220: Propinol Adenylate:Coa Ligase (AMP-Forming) Ec:6.2.1.17 Ec:6.2.1.1 | Propinol adenylate + CoA ⇌ AMP + H+ + Propanoyl-CoA | cytosol | 6.2.1.17 | Flavobacterium_cheniae_DSM_22462__.RAST.CDS.443 or Flavobacterium_cheniae_DSM_22462__.RAST.CDS.444 | -
r0422: Isocitrate:NADP+ Oxidoreductase (Decarboxylating) Ec:1.1.1.42 | Isocitrate + NADP+ ⇌ oxalatosuccinate(3-) + H+ + NADPH | cytosol | 1.1.1.42 | Flavobacterium_cheniae_DSM_22462__.RAST.CDS.470 or Flavobacterium_cheniae_DSM_22462__.RAST.CDS.42 | -
r0082: Oxalosuccinate:NADP+ Oxidoreductase (Decarboxylating) Ec:1.1.1.42 | oxalatosuccinate(3-) + H+ → 2-Oxoglutarate + CO2 | cytosol | 1.1.1.42 | Flavobacterium_cheniae_DSM_22462__.RAST.CDS.470 or Flavobacterium_cheniae_DSM_22462__.RAST.CDS.42 | -

Genes: Flavobacterium_cheniae_DSM_22462__.RAST.CDS.470, Flavobacterium_cheniae_DSM_22462__.RAST.CDS.42, Flavobacterium_cheniae_DSM_22462__.RAST.CDS.443, Flavobacterium_cheniae_DSM_22462__.RAST.CDS.444